Glycerol degradation via glycerol kinase pathway in Labilibaculum antarcticum

Class: Polyol metabolism. Proteins placed by automatic annotation (unreviewed entries).

Sub-pathway: sn-glycerol 3-phosphate from glycerol
Step 1 of 1: glycerol kinase (EC 2.7.1.30). Genes: glpK (ALGA_3259, A0A1Y1CM94), glpK (ALGA_3261, A0A1Y1CQN8)
  glycerol + ATP = sn-glycerol 3-phosphate + ADP + H(+) [RHEA:21644]

Sub-pathway: glycerone phosphate from sn-glycerol 3-phosphate (anaerobic route)
Step 1 of 1: glycerol-3-phosphate dehydrogenase (EC 1.1.5.3). Genes: ALGA_2770 (A0A1Y1CMA2)
  a quinone + sn-glycerol 3-phosphate = dihydroxyacetone phosphate + a quinol [RHEA:18977]
